Pathway: O-Antigen nucleotide sugar biosynthesis - Companilactobacillus zhachilii
KEGG pathway lzh00541
Organism: Companilactobacillus zhachilii (Prokaryotes > Bacteria > Bacilli > Companilactobacillus)
Genes are placed on KEGG's reference pathway by orthology. The organism may not use every step.
Class: Metabolism > Glycan biosynthesis and metabolism

Reactions:
- UDP-N-acetyl-alpha-D-glucosamine <=> UDP-N-acetyl-D-mannosamine (R00420, EC 5.1.3.14). Catalysed by UDP-N-acetylglucosamine 2-epimerase (non-hydrolysing): D1B17_09685.
- D-Glucose 1-phosphate <=> UDP-glucose. UTP + D-Glucose 1-phosphate <=> Diphosphate + UDP-glucose (R00289, EC 2.7.7.9). Catalysed by UTP--glucose-1-phosphate uridylyltransferase: galU (D1B17_09660).
- N-Acetyl-alpha-D-glucosamine 1-phosphate => UDP-N-acetyl-alpha-D-glucosamine. UTP + N-Acetyl-alpha-D-glucosamine 1-phosphate <=> Diphosphate + UDP-N-acetyl-alpha-D-glucosamine (R00416, EC 2.7.7.23). Catalysed by bifunctional UDP-N-acetylglucosamine pyrophosphorylase / glucosamine-1-phosphate N-acetyltransferase: glmU (D1B17_02095).
